One subsystem of EMBL GEMs Paenibacillus harenae DSM 16969, a genome-scale metabolic model of Paenibacillus harenae DSM 16969: 5 reactions and 4 genes.
The model file names no subsystems; reactions are grouped by the subsystem or pathway that their identifiers have in BiGG, VMH, KEGG or MetaCyc, so a group may be only a fragment of its pathway.

1. Acetate kinase, EC 2.7.2.15
   Acetate + ATP ⇌ Acetyl phosphate + ADP  (cytosol)
   Genes: WP_028610577.1

2. Acetyl-CoA synthetase, EC 6.2.1.1
   Acetate + ATP + CoA → Acetyl-CoA + AMP + Diphosphate  (cytosol)
   Genes: WP_028611155.1

3. Alcohol dehydrogenase (ethanol), EC 1.1.1.71
   Ethanol + NAD+ ⇌ Acetaldehyde + H+ + NADH  (cytosol)
   Genes: WP_028612677.1 or WP_028612814.1

4. Aldose reductase (acetol)
   Acetol + H+ + NADPH → (S)-Propane-1,2-diol + NADP+  (cytosol)

5. Pyruvate synthase
   CoA + 2 Flavodoxin semi oxidized + Pyruvate → Acetyl-CoA + CO2 + 2 Flavodoxin reduced + H+  (cytosol)

Subsystem: Pyruvate metabolism